# Cellular respiration > oxidative phosphorylation > alternative NAD(P)H dehydrogenase activities

Organism: Schrenkiella parvula
Source: MapMan bin assignment (PLAZA 5.0)

Cellular respiration > oxidative phosphorylation > alternative NAD(P)H dehydrogenase activities > type-II NAD(P)H dehydrogenase activities (6):
- Sp1g05950
- Sp6g03920
- Sp6g27250
- Sp6g34130
- Sp7g19610
- Sp7g26180

Cellular respiration > oxidative phosphorylation > alternative NAD(P)H dehydrogenase activities > alternative oxidase (AOx) (4):
Sp1g28550 Sp3g20140 Sp2g27270 Sp3g20130

Cellular respiration > oxidative phosphorylation > alternative NAD(P)H dehydrogenase activities > mitochondrial uncoupling protein (PUMP) (2):
Sp6g20670, Sp5g08280

Identifier: 2.4.2
Parent bin: Cellular respiration > oxidative phosphorylation
Child terms with annotated genes: Cellular respiration > oxidative phosphorylation > alternative NAD(P)H dehydrogenase activities > type-II NAD(P)H dehydrogenase activities (6); Cellular respiration > oxidative phosphorylation > alternative NAD(P)H dehydrogenase activities > alternative oxidase (AOx) (4); Cellular respiration > oxidative phosphorylation > alternative NAD(P)H dehydrogenase activities > mitochondrial uncoupling protein (PUMP) (2)
